One subsystem of EMBL GEMs Moraxella boevrei DSM 14165, a genome-scale metabolic model of Moraxella boevrei DSM 14165: 3 reactions and 1 gene.
The model file names no subsystems; reactions are grouped by the subsystem or pathway that their identifiers have in BiGG, VMH, KEGG or MetaCyc, so a group may be only a fragment of its pathway.

1. FMNH2 dependent monooxygenase
   Reduced FMN + O2 + Taurine => Aminoacetaldehyde + FMN + H+ + H2O + Sulfite  (cytosol)

2. Aminoacetaldehyde oxidation
   Aminoacetaldehyde + H2O + NAD+ => Glycine + 2 H+ + NADH  (cytosol)
   Genes: WP_083908836.1

3. Thiosulfate Reductase, EC 2.8.1.3
   2 Reduced glutathione + Thiosulfate <=> Oxidized glutathione + Hydrogen sulfide + Sulfite  (cytosol)

Subsystem: Sulfur metabolism